Organism: Oryza sativa ssp. japonica
Source: MapMan bin assignment (PLAZA 5.0)

Genes assigned to this bin (5):
LOC9270256, LOC4326505, LOC4331439, LOC4338602, Os07g0407300

MapMan bin: Protein homeostasis > protein quality control > ribosome-associated chaperone activities > NAC chaperone heterodimer > subunit alpha
Identifier: 19.1.2.1.1
Parent bin: Protein homeostasis > protein quality control > ribosome-associated chaperone activities > NAC chaperone heterodimer
